# Tyrosine metabolism - Bacillus aerius
KEGG pathway baei00350
Organism: Bacillus aerius (Prokaryotes > Bacteria > Bacilli > Bacillus)
Genes are placed on KEGG's reference pathway by orthology. The organism may not use every step.
Class: Metabolism > Amino acid metabolism

Reactions
L-Tyrosine <=> 3-(4-Hydroxyphenyl)pyruvate. L-Tyrosine + 2-Oxoglutarate <=> 3-(4-Hydroxyphenyl)pyruvate + L-Glutamate (R00734, EC 2.6.1.9). Catalysed by histidinol-phosphate aminotransferase: hisC (RE735_09750).
4-Hydroxyphenylacetaldehyde => 4-Hydroxyphenylethanol. 4-Hydroxyphenylethanol + NAD+ <=> 4-Hydroxyphenylacetaldehyde + NADH + H+ (R04304, EC 1.1.1.90). Catalysed by aryl-alcohol dehydrogenase: RE735_13620.
Succinate semialdehyde => Succinate. Succinate semialdehyde + NAD+ + H2O <=> Succinate + NADH + H+ (R00713, EC 1.2.1.16). Catalysed by succinate-semialdehyde dehydrogenase / glutarate-semialdehyde dehydrogenase: RE735_17005.
Succinate semialdehyde => Succinate. Succinate semialdehyde + NADP+ + H2O <=> Succinate + NADPH + H+ (R00714, EC 1.2.1.16, 1.2.1.79). Catalysed by succinate-semialdehyde dehydrogenase / glutarate-semialdehyde dehydrogenase: RE735_17005.
